Malonyl-CoA biosynthesis in Marinomonas hwangdonensis

Class: Lipid metabolism. Proteins placed by automatic annotation (unreviewed entries).

Sub-pathway: malonyl-CoA from acetyl-CoA
Step 1 of 1: biotin carboxylase (EC 6.3.4.14). Genes: accC (EBI00_03705, A0A3M8Q7G9)
  N(6)-biotinyl-L-lysyl-[protein] + hydrogencarbonate + ATP = N(6)-carboxybiotinyl-L-lysyl-[protein] + ADP + phosphate + H(+) [RHEA:13501]
Step 1 of 1: acetyl-CoA carboxytransferase (EC 2.1.3.15). Genes: accD (EBI00_10670, A0A3M8Q1D4), accA (EBI00_13120, A0A3M8Q2Z2)
  N(6)-carboxybiotinyl-L-lysyl-[protein] + acetyl-CoA = N(6)-biotinyl-L-lysyl-[protein] + malonyl-CoA [RHEA:54728]
